Amino acid metabolism

Organism: Panicum hallii var. hallii ("HAL2")
Source: Plant Reactome R-PHH-2744343; GO: amino acid metabolic process (GO:0006520)

Inferred computationally, by protein orthology, from the curated rice pathway; names of forms and residue numbers follow that pathway's proteins.

Parent pathway: Metabolism and regulation
Contains the pathways:
- Citrulline-nitric oxide cycle
- Methionine salvage pathway
- S-adenosyl-L-methionine cycle
- S-methylmethionine cycle
- Amino acid biosynthesis
- Amino acid catabolism

Genes (sub-pathways included) (230): GQ55_1G004000, GQ55_1G020000, GQ55_1G025500, GQ55_1G048800, GQ55_1G051500, GQ55_1G053200, GQ55_1G060100, GQ55_1G071700, GQ55_1G097600, GQ55_1G106400, GQ55_1G106500, GQ55_1G110000, GQ55_1G138300, GQ55_1G146300, GQ55_1G146500, GQ55_1G209900, GQ55_1G236800, GQ55_1G259300, GQ55_1G267300, GQ55_1G284900, GQ55_1G288400, GQ55_1G293700, GQ55_1G323800, GQ55_1G324500, GQ55_1G326000, GQ55_1G344900, GQ55_1G345400, GQ55_1G347600, GQ55_1G356400, GQ55_1G357900, GQ55_1G358600, GQ55_1G359400, GQ55_1G379800, GQ55_1G380900, GQ55_1G385200, GQ55_1G388900, GQ55_1G414800, GQ55_1G423600, GQ55_1G435500, GQ55_1G450700, GQ55_2G026800, GQ55_2G037000, GQ55_2G048600, GQ55_2G056000, GQ55_2G069200, GQ55_2G082500, GQ55_2G098300, GQ55_2G098600, GQ55_2G122000, GQ55_2G148800, GQ55_2G204000, GQ55_2G226100, GQ55_2G260800, GQ55_2G269100, GQ55_2G298800, GQ55_2G337600, GQ55_2G341200, GQ55_2G363200, GQ55_2G405800, GQ55_2G406000, GQ55_2G433500, GQ55_2G434100, GQ55_2G438000, GQ55_2G462300, GQ55_2G485300, GQ55_2G486800, GQ55_2G487500, GQ55_3G016100, GQ55_3G023000, GQ55_3G023900, GQ55_3G047000, GQ55_3G048600, GQ55_3G056500, GQ55_3G056600, GQ55_3G061600, GQ55_3G080400, GQ55_3G097200, GQ55_3G099600, GQ55_3G103700, GQ55_3G137200, GQ55_3G162800, GQ55_3G177100, GQ55_3G181800, GQ55_3G189200, GQ55_3G191500, GQ55_3G235100, GQ55_3G246100, GQ55_3G259000, GQ55_3G278100, GQ55_3G396300, GQ55_3G441300, GQ55_3G459100, GQ55_3G466200, GQ55_3G466900, GQ55_3G477300, GQ55_3G478100, GQ55_4G032200, GQ55_4G046300, GQ55_4G053800, GQ55_4G060300, GQ55_4G077800, GQ55_4G117900, GQ55_4G149700, GQ55_4G176800, GQ55_4G275200, GQ55_4G295500, GQ55_4G320800, GQ55_4G364300, GQ55_4G370200, GQ55_5G020100, GQ55_5G031900, GQ55_5G113100, GQ55_5G121000, GQ55_5G148200, GQ55_5G151000, GQ55_5G178100, GQ55_5G186000, GQ55_5G196700, GQ55_5G204000, GQ55_5G212800, GQ55_5G222500, GQ55_5G230100, GQ55_5G370200, GQ55_5G385900, GQ55_5G401900, GQ55_5G403300, GQ55_5G403400, GQ55_5G413600, GQ55_5G414500, GQ55_5G426500, GQ55_5G440800, GQ55_5G487000, GQ55_5G487600, GQ55_5G511500, GQ55_6G014900, GQ55_6G020500, GQ55_6G020600, GQ55_6G026400, GQ55_6G057400, GQ55_6G064400, GQ55_6G089500, GQ55_6G190900, GQ55_6G206700, GQ55_6G221300, GQ55_6G231600, GQ55_6G285500, GQ55_6G290800, GQ55_7G017100, GQ55_7G116800, GQ55_7G116900, GQ55_7G119500, GQ55_7G129500, GQ55_7G158800, GQ55_7G171300, GQ55_7G172100, GQ55_7G182700, GQ55_7G198800, GQ55_7G211600, GQ55_7G211800, GQ55_7G211900, GQ55_7G229000, GQ55_7G235600, GQ55_7G236300, GQ55_7G243000, GQ55_7G254000, GQ55_7G255100, GQ55_7G282100, GQ55_7G284200, GQ55_7G288200, GQ55_7G302400, GQ55_7G310000, GQ55_7G315400, GQ55_7G325400, GQ55_7G335800, GQ55_8G016900, GQ55_8G024500, GQ55_8G025700, GQ55_8G067900, GQ55_8G107200, GQ55_8G116300, GQ55_8G203400, GQ55_8G224800, GQ55_8G242200, GQ55_9G009800, GQ55_9G024800, GQ55_9G049900, GQ55_9G058900, GQ55_9G060100, GQ55_9G068700, GQ55_9G076000, GQ55_9G092200, GQ55_9G093300, GQ55_9G102000, GQ55_9G107400, GQ55_9G108900, GQ55_9G112900, GQ55_9G113100, GQ55_9G149500, GQ55_9G159900, GQ55_9G167400, GQ55_9G167500, GQ55_9G381500, GQ55_9G394500, GQ55_9G406800, GQ55_9G407900, GQ55_9G409000, GQ55_9G424300, GQ55_9G428800, GQ55_9G455000, GQ55_9G507700, GQ55_9G511400, GQ55_9G512400, GQ55_9G515600, GQ55_9G521400, GQ55_9G532300, GQ55_9G538800, GQ55_9G544400, GQ55_9G549500, GQ55_9G554800, GQ55_9G559600, GQ55_9G561000, GQ55_9G578000, GQ55_9G578800, GQ55_9G580000, GQ55_9G622700, GQ55_9G624700, GQ55_9G624900, GQ55_9G633400, GQ55_9G641400, GQ55_9G649400